# Protein biosynthesis > aminoacyl-tRNA synthetase activities > proline-tRNA ligase

Organism: Triticum aestivum
Source: MapMan bin assignment (PLAZA 5.0)

Genes assigned to this bin (11):
- LOC123159543 (proline--tRNA ligase, cytoplasmic)
- LOC123080244 (proline--tRNA ligase, cytoplasmic)
- LOC123045023 (proline--tRNA ligase, chloroplastic/mitochondrial)
- LOC123181590 (proline--tRNA ligase, cytoplasmic)
- LOC123063035 (proline--tRNA ligase, cytoplasmic)
- LOC123188698 (proline--tRNA ligase, chloroplastic/mitochondrial)
- LOC123139483 (proline--tRNA ligase, cytoplasmic)
- LOC123166188 (proline--tRNA ligase, cytoplasmic)
- LOC123052811 (proline--tRNA ligase, chloroplastic/mitochondrial)
- LOC123151141 (proline--tRNA ligase, cytoplasmic)
- LOC123071931 (proline--tRNA ligase, cytoplasmic)

Identifier: 17.2.17
Parent bin: Protein biosynthesis > aminoacyl-tRNA synthetase activities
